A KEGG organism pathway
Organism: Sphingomonas hengshuiensis (Prokaryotes > Bacteria > Alphaproteobacteria > Sphingomonas)
Genes are placed on KEGG's reference pathway by orthology. The organism may not use every step.

Reaction sequence 1:
1. Pyruvate => (S)-2-Acetolactate. (S)-2-Acetolactate + CO2 <=> 2 Pyruvate (R00226, EC 2.2.1.6). Catalysed by acetolactate synthase I/II/III large subunit: TS85_02975, TS85_04840, TS85_11905; acetolactate synthase I/III small subunit: TS85_11910.
2. (S)-2-Acetolactate <=> 3-Hydroxy-3-methyl-2-oxobutanoic acid (R05071, EC 1.1.1.86). Catalysed by ketol-acid reductoisomerase: TS85_11915.
3. 3-Hydroxy-3-methyl-2-oxobutanoic acid <=> (R)-2,3-Dihydroxy-3-methylbutanoate. (R)-2,3-Dihydroxy-3-methylbutanoate + NADP+ <=> 3-Hydroxy-3-methyl-2-oxobutanoic acid + NADPH + H+ (R04440, EC 1.1.1.86). Catalysed by ketol-acid reductoisomerase: TS85_11915.
* Alternative to steps 2-3: (S)-2-Acetolactate => (R)-2,3-Dihydroxy-3-methylbutanoate. (R)-2,3-Dihydroxy-3-methylbutanoate + NADP+ <=> (S)-2-Acetolactate + NADPH + H+ (R04439, EC 1.1.1.86). Catalysed by ketol-acid reductoisomerase: TS85_11915.
4. (R)-2,3-Dihydroxy-3-methylbutanoate => 3-Methyl-2-oxobutanoic acid. (R)-2,3-Dihydroxy-3-methylbutanoate <=> 3-Methyl-2-oxobutanoic acid + H2O (R04441, EC 4.2.1.9). Catalysed by dihydroxy-acid dehydratase: TS85_06125.
5. 3-Methyl-2-oxobutanoic acid => L-Valine. L-Valine + 2-Oxoglutarate <=> 3-Methyl-2-oxobutanoic acid + L-Glutamate (R01214, EC 2.6.1.42). Catalysed by branched-chain amino acid aminotransferase: TS85_12425.
6. New starting compound: 2-Oxobutanoate => (S)-2-Aceto-2-hydroxybutanoate. Pyruvate + 2-Oxobutanoate <=> (S)-2-Aceto-2-hydroxybutanoate + CO2 (R08648, EC 2.2.1.6). Catalysed by acetolactate synthase I/II/III large subunit: TS85_02975, TS85_04840, TS85_11905; acetolactate synthase I/III small subunit: TS85_11910.
7. (S)-2-Aceto-2-hydroxybutanoate <=> (R)-3-Hydroxy-3-methyl-2-oxopentanoate (R05069, EC 1.1.1.86). Catalysed by ketol-acid reductoisomerase: TS85_11915.
8. (R)-3-Hydroxy-3-methyl-2-oxopentanoate <=> (R)-2,3-Dihydroxy-3-methylpentanoate. (R)-2,3-Dihydroxy-3-methylpentanoate + NADP+ <=> (R)-3-Hydroxy-3-methyl-2-oxopentanoate + NADPH + H+ (R05068, EC 1.1.1.86). Catalysed by ketol-acid reductoisomerase: TS85_11915.
9. (R)-2,3-Dihydroxy-3-methylpentanoate => (S)-3-Methyl-2-oxopentanoic acid. (R)-2,3-Dihydroxy-3-methylpentanoate <=> (S)-3-Methyl-2-oxopentanoic acid + H2O (R05070, EC 4.2.1.9). Catalysed by dihydroxy-acid dehydratase: TS85_06125.
10. (S)-3-Methyl-2-oxopentanoic acid => L-Isoleucine. L-Isoleucine + 2-Oxoglutarate <=> (S)-3-Methyl-2-oxopentanoic acid + L-Glutamate (R02199, EC 2.6.1.42). Catalysed by branched-chain amino acid aminotransferase: TS85_12425.

Reaction sequence 2:
1. 3-Methyl-2-oxobutanoic acid + Acetyl-CoA => alpha-Isopropylmalate. alpha-Isopropylmalate + CoA <=> Acetyl-CoA + 3-Methyl-2-oxobutanoic acid + H2O (R01213, EC 2.3.3.13). Catalysed by 2-isopropylmalate synthase: TS85_11960.
2. alpha-Isopropylmalate <=> (2R,3S)-3-Isopropylmalate. alpha-Isopropylmalate <=> 2-Isopropylmaleate + H2O (R03968, EC 4.2.1.33). Catalysed by 3-isopropylmalate/(R)-2-methylmalate dehydratase large subunit: TS85_03010, TS85_14870, TS85_14940, TS85_23110, TS85_23140; 3-isopropylmalate/(R)-2-methylmalate dehydratase small subunit: TS85_03015, TS85_14875, TS85_14935, TS85_23105, TS85_23145. Then: (2R,3S)-3-Isopropylmalate <=> 2-Isopropylmaleate + H2O (R04001, EC 4.2.1.33). Catalysed by 3-isopropylmalate/(R)-2-methylmalate dehydratase large subunit: TS85_03010, TS85_14870, TS85_14940, TS85_23110, TS85_23140; 3-isopropylmalate/(R)-2-methylmalate dehydratase small subunit: TS85_03015, TS85_14875, TS85_14935, TS85_23105, TS85_23145.
3. (2R,3S)-3-Isopropylmalate => 4-Methyl-2-oxopentanoate. (2R,3S)-3-Isopropylmalate + NAD+ <=> (2S)-2-Isopropyl-3-oxosuccinate + NADH + H+ (R04426, EC 1.1.1.85). Catalysed by 3-isopropylmalate dehydrogenase: TS85_03360. Then: 4-Methyl-2-oxopentanoate + CO2 <=> (2S)-2-Isopropyl-3-oxosuccinate (R01652). Non-enzymatic.

Reaction sequence 3 (genes listed for only part of it):
1. Pyruvate => (R)-2-Methylmalate. Reaction R07399. No gene is listed for this step.
2. (R)-2-Methylmalate => 2-Methylmaleate. (R)-2-Methylmalate <=> 2-Methylmaleate + H2O (R03896, EC 4.2.1.35). Catalysed by 3-isopropylmalate/(R)-2-methylmalate dehydratase large subunit: TS85_03010, TS85_14870, TS85_14940, TS85_23110, TS85_23140; 3-isopropylmalate/(R)-2-methylmalate dehydratase small subunit: TS85_03015, TS85_14875, TS85_14935, TS85_23105, TS85_23145.
3. 2-Methylmaleate => D-erythro-3-Methylmalate. 2-Methylmaleate + H2O <=> D-erythro-3-Methylmalate (R03898, EC 4.2.1.35). Catalysed by 3-isopropylmalate/(R)-2-methylmalate dehydratase large subunit: TS85_03010, TS85_14870, TS85_14940, TS85_23110, TS85_23140; 3-isopropylmalate/(R)-2-methylmalate dehydratase small subunit: TS85_03015, TS85_14875, TS85_14935, TS85_23105, TS85_23145.
4. D-erythro-3-Methylmalate => 2-Oxobutanoate. 2-Oxobutanoate + CO2 + NADH + H+ <=> D-erythro-3-Methylmalate + NAD+ (R00994, EC 1.1.1.85). Catalysed by 3-isopropylmalate dehydrogenase: TS85_03360.

Further reactions:
* L-Threonine => 2-Oxobutanoate. L-Threonine <=> 2-Oxobutanoate + Ammonia (R00996, EC 4.3.1.19). Catalysed by threonine dehydratase: TS85_12060, TS85_15565, TS85_18650.
* 3-Methyl-2-oxobutanoic acid => L-Valine. L-Valine + H2O + NAD+ <=> 3-Methyl-2-oxobutanoic acid + Ammonia + NADH + H+ (R01434, EC 1.4.1.9). Catalysed by leucine dehydrogenase: TS85_08180, TS85_11675.
* (S)-3-Methyl-2-oxopentanoic acid => L-Isoleucine. L-Isoleucine + NAD+ + H2O <=> (S)-3-Methyl-2-oxopentanoic acid + Ammonia + NADH + H+ (R02196, EC 1.4.1.9). Catalysed by leucine dehydrogenase: TS85_08180, TS85_11675.
* L-Leucine <=> 4-Methyl-2-oxopentanoate. L-Leucine + H2O + NAD+ <=> 4-Methyl-2-oxopentanoate + Ammonia + NADH + H+ (R01088, EC 1.4.1.9). Catalysed by leucine dehydrogenase: TS85_08180, TS85_11675.
* L-Leucine <=> 4-Methyl-2-oxopentanoate. L-Leucine + 2-Oxoglutarate <=> 4-Methyl-2-oxopentanoate + L-Glutamate (R01090, EC 2.6.1.42). Catalysed by branched-chain amino acid aminotransferase: TS85_12425.

This pathway is Valine, leucine and isoleucine biosynthesis - Sphingomonas hengshuiensis.
KEGG pathway sphi00290
Class: Metabolism > Amino acid metabolism

Modules complete in this genome:
* Valine/isoleucine biosynthesis, pyruvate => valine / 2-oxobutanoate => isoleucine (M00019)
* Isoleucine biosynthesis, threonine => 2-oxobutanoate => isoleucine (M00570)
* Leucine biosynthesis, 2-oxoisovalerate => 2-oxoisocaproate (M00432)
